Organism: Triplophysa tibetana. Proteins placed by automatic annotation (unreviewed entries).

Member: cholesterol monooxygenase (side-chain-cleaving) (EC 1.14.15.6). Genes: E1301_Tti003449 (A0A5A9PQS3)
  6 reduced [adrenodoxin] + cholesterol + 3 O2 + 6 H(+) = 4-methylpentanal + pregnenolone + 6 oxidized [adrenodoxin] + 4 H2O [RHEA:35739]

Pathway: C21-steroid hormone metabolism (lipid metabolism) in Triplophysa tibetana.
